Pathway: Fructose and mannose metabolism - Chryseobacterium camelliae
KEGG pathway ccab00051
Organism: Chryseobacterium camelliae (Prokaryotes > Bacteria > Bacteroidota > Chryseobacterium)
Projected from a reference pathway through KEGG orthologs, so not all of it need apply to this organism.
Class: Metabolism > Carbohydrate metabolism

[GDP-Man biosynthesis, Fru-6P => GDP-Man (module M01000, complete in this genome)]
(1) D-Fructose 6-phosphate <=> D-Mannose 6-phosphate. D-Mannose 6-phosphate <=> D-Fructose 6-phosphate (R00772, EC 5.3.1.8). Catalysed by mannose-6-phosphate isomerase: PFY12_07610.
(2) D-Mannose 6-phosphate <=> D-Mannose 1-phosphate (R01818, EC 5.4.2.8). Catalysed by phosphomannomutase: glmM (PFY12_09270).
(3) D-Mannose 1-phosphate => GDP-mannose. GTP + D-Mannose 1-phosphate <=> Diphosphate + GDP-mannose (R00885, EC 2.7.7.13). Catalysed by mannose-1-phosphate guanylyltransferase: PFY12_05510, PFY12_09665.

[Further reactions]
D-Fructose 6-phosphate => D-Fructose 1,6-bisphosphate. ATP + D-Fructose 6-phosphate <=> ADP + D-Fructose 1,6-bisphosphate (R00756, EC 2.7.1.11). Catalysed by 6-phosphofructokinase 1: pfkA (PFY12_06505).
D-Fructose 1,6-bisphosphate => D-Fructose 6-phosphate. D-Fructose 1,6-bisphosphate + H2O <=> D-Fructose 6-phosphate + Orthophosphate (R00762, EC 3.1.3.11). Catalysed by fructose-1,6-bisphosphatase I: fbp (PFY12_04635).
D-Fructose 1,6-bisphosphate <=> D-Glyceraldehyde 3-phosphate. D-Fructose 1,6-bisphosphate <=> Glycerone phosphate + D-Glyceraldehyde 3-phosphate (R01068, EC 4.1.2.13). Catalysed by fructose-bisphosphate aldolase, class II: fbaA (PFY12_09780).
D-Glyceraldehyde 3-phosphate <=> Glycerone phosphate (R01015, EC 5.3.1.1). Catalysed by triosephosphate isomerase (TIM): tpiA (PFY12_15050).
D-Fructose 1-phosphate <=> Glycerone phosphate + D-Glyceraldehyde (R02568, EC 4.1.2.13). Catalysed by fructose-bisphosphate aldolase, class II: fbaA.
D-Allose 6-phosphate <=> D-Allulose 6-phosphate (R09030, EC 5.3.1.6). Catalysed by ribose 5-phosphate isomerase B: rpiB (PFY12_09435).

[Modules complete in this genome]
GDP-Man biosynthesis, Fru-6P => GDP-Man (M01000)
